# Mismatch repair - Streptomyces leeuwenhoekii
KEGG pathway sle03430
Organism: Streptomyces leeuwenhoekii (Prokaryotes > Bacteria > Actinomycetota > Streptomyces)
Projected from a reference pathway through KEGG orthologs, so not all of it need apply to this organism.
Class: Genetic Information Processing > Replication and repair

[Genes]
  sle_25540: Probable DNA helicase II homolog [K03657; EC 5.6.2.4]
  sle_25580: ATP-dependent DNA helicase pcrA [K03657; EC 5.6.2.4]
  sle_28790: ATP-dependent DNA helicase pcrA [K03657; EC 5.6.2.4]
  sle_26560: Exodeoxyribonuclease 7 large subunit [K03601; EC 3.1.11.6]
  sle_26570: Exodeoxyribonuclease 7 small subunit [K03602; EC 3.1.11.6]
  sle_45470: Single-stranded DNA-binding protein 1 [K03111]
  sle1_059: pZL12-1; highly conserved [K03111]
  sle_36240: Single-stranded DNA-binding protein 1 [K03111]
  sle_50770: DNA polymerase III subunit alpha [K02337; EC 2.7.7.7]
  dnaN (sle_35950): DnaN DNA polymerase III subunit beta [K02338; EC 2.7.7.7]
  sle_46720: DNA Polymerase III Subunit Delta [K02340; EC 2.7.7.7]
  sle_32580: DNA polymerase III subunit gamma/tau [K02341; EC 2.7.7.7]
  sle_53060: DNA polymerase III subunit epsilon [K02342; EC 2.7.7.7]
  sle_15900: DNA Polymerase III Subunit Epsilon [K02342; EC 2.7.7.7]
  sle_55770: DNA Polymerase III Subunit Epsilon [K02342; EC 2.7.7.7]
  sle_21610: DNA ligase [K01972; EC 6.5.1.2]
